Organism: Paraburkholderia panacisoli. Proteins placed by automatic annotation (unreviewed entries).

Member: 3-carboxyethylcatechol 2,3-dioxygenase (EC 1.13.11.16). Genes: mhpB (FVF58_17710, A0A5B0H6D3)
  3-(2,3-dihydroxyphenyl)propanoate + O2 = (2Z,4E)-2-hydroxy-6-oxonona-2,4-dienedioate + H(+) [RHEA:23840]
  (2E)-3-(2,3-dihydroxyphenyl)prop-2-enoate + O2 = (2Z,4E,7E)-2-hydroxy-6-oxonona-2,4,7-trienedioate + H(+) [RHEA:25054]
Member: 3-(3-hydroxy-phenyl)propanoic acid hydroxylase (EC 1.14.13.127). Genes: mhpA (FVF58_17715, A0A5B0H646)
  3-(3-hydroxyphenyl)propanoate + NADH + O2 + H(+) = 3-(2,3-dihydroxyphenyl)propanoate + NAD(+) + H2O [RHEA:24785]
  (2E)-3-(3-hydroxyphenyl)prop-2-enoate + NADH + O2 + H(+) = (2E)-3-(2,3-dihydroxyphenyl)prop-2-enoate + NAD(+) + H2O [RHEA:27846]

Pathway: 3-phenylpropanoate degradation (aromatic compound metabolism) in Paraburkholderia panacisoli.
